Organism: Olea europaea
Source: MapMan bin assignment (PLAZA 5.0)

Genes assigned to this bin (5):
Oeu001845.1 Oeu053775.1 Oeu013147.1 Oeu015845.1 Oeu030559.1

MapMan bin: Protein homeostasis > autophagy > initiation complex > kinase component ATG1
Identifier: 19.3.1.1
Parent bin: Protein homeostasis > autophagy > initiation complex
